# Fatty acid degradation - Paraburkholderia phytofirmans PsJN
KEGG pathway bpy00071
Organism: Paraburkholderia phytofirmans PsJN (Prokaryotes > Bacteria > Betaproteobacteria > Paraburkholderia)
The steps and any description are KEGG's general ones. This genome's genes are matched to them by orthology.
Class: Metabolism > Lipid metabolism

[beta-Oxidation (module M00087, complete in this genome)]
1) Palmitoyl-CoA => trans-Hexadec-2-enoyl-CoA. Palmitoyl-CoA + FAD <=> trans-Hexadec-2-enoyl-CoA + FADH2 (R01279, EC 1.3.8.7, 1.3.99.-). Catalysed by acyl-CoA dehydrogenase: Bphyt_6603, Bphyt_1718, Bphyt_1367, Bphyt_7164, Bphyt_0141; acyl-CoA dehydrogenase: Bphyt_1676.
2) trans-Hexadec-2-enoyl-CoA <=> (S)-3-Hydroxyhexadecanoyl-CoA. (S)-3-Hydroxyhexadecanoyl-CoA <=> trans-Hexadec-2-enoyl-CoA + H2O (R04738, EC 4.2.1.17). Catalysed by enoyl-CoA hydratase: Bphyt_3485.
3) (S)-3-Hydroxyhexadecanoyl-CoA <=> 3-Oxopalmitoyl-CoA. (S)-3-Hydroxyhexadecanoyl-CoA + NAD+ <=> 3-Oxopalmitoyl-CoA + NADH + H+ (R04737, EC 1.1.1.35). Catalysed by 3-hydroxyacyl-CoA dehydrogenase: Bphyt_1926, Bphyt_0662, Bphyt_2736.
4) 3-Oxopalmitoyl-CoA <=> Tetradecanoyl-CoA + Acetyl-CoA. Tetradecanoyl-CoA + Acetyl-CoA <=> CoA + 3-Oxopalmitoyl-CoA (R03991, EC 2.3.1.16). Catalysed by acetyl-CoA acyltransferase: Bphyt_0663, Bphyt_5101.
5) Tetradecanoyl-CoA => trans-Tetradec-2-enoyl-CoA. Tetradecanoyl-CoA + FAD <=> trans-Tetradec-2-enoyl-CoA + FADH2 (R03990, EC 1.3.8.7, 1.3.99.-). Catalysed by acyl-CoA dehydrogenase: Bphyt_6603, Bphyt_1718, Bphyt_1367, Bphyt_7164, Bphyt_0141; acyl-CoA dehydrogenase: Bphyt_1676.
6) trans-Tetradec-2-enoyl-CoA <=> (S)-3-Hydroxytetradecanoyl-CoA. (S)-3-Hydroxytetradecanoyl-CoA <=> trans-Tetradec-2-enoyl-CoA + H2O (R04740, EC 4.2.1.17). Catalysed by enoyl-CoA hydratase: Bphyt_3485.
7) (S)-3-Hydroxytetradecanoyl-CoA <=> 3-Oxotetradecanoyl-CoA. (S)-3-Hydroxytetradecanoyl-CoA + NAD+ <=> 3-Oxotetradecanoyl-CoA + NADH (R04739, EC 1.1.1.35). Catalysed by 3-hydroxyacyl-CoA dehydrogenase: Bphyt_1926, Bphyt_0662, Bphyt_2736.
8) 3-Oxotetradecanoyl-CoA <=> Lauroyl-CoA + Acetyl-CoA. Lauroyl-CoA + Acetyl-CoA <=> CoA + 3-Oxotetradecanoyl-CoA (R03858, EC 2.3.1.16). Catalysed by acetyl-CoA acyltransferase: Bphyt_0663, Bphyt_5101.
9) Lauroyl-CoA => 2-trans-Dodecenoyl-CoA. Lauroyl-CoA + FAD <=> 2-trans-Dodecenoyl-CoA + FADH2 (R03857, EC 1.3.8.7, 1.3.99.-). Catalysed by acyl-CoA dehydrogenase: Bphyt_6603, Bphyt_1718, Bphyt_1367, Bphyt_7164, Bphyt_0141; acyl-CoA dehydrogenase: Bphyt_1676.
10) 2-trans-Dodecenoyl-CoA <=> (S)-3-Hydroxydodecanoyl-CoA. (S)-3-Hydroxydodecanoyl-CoA <=> 2-trans-Dodecenoyl-CoA + H2O (R04170, EC 4.2.1.17). Catalysed by enoyl-CoA hydratase: Bphyt_3485.
11) (S)-3-Hydroxydodecanoyl-CoA <=> 3-Oxododecanoyl-CoA. (S)-3-Hydroxydodecanoyl-CoA + NAD+ <=> 3-Oxododecanoyl-CoA + NADH + H+ (R04741, EC 1.1.1.35). Catalysed by 3-hydroxyacyl-CoA dehydrogenase: Bphyt_1926, Bphyt_0662, Bphyt_2736.
12) 3-Oxododecanoyl-CoA <=> Decanoyl-CoA + Acetyl-CoA. Decanoyl-CoA + Acetyl-CoA <=> CoA + 3-Oxododecanoyl-CoA (R04742, EC 2.3.1.16). Catalysed by acetyl-CoA acyltransferase: Bphyt_0663, Bphyt_5101.
13) Decanoyl-CoA => trans-Dec-2-enoyl-CoA. Decanoyl-CoA + FAD <=> trans-Dec-2-enoyl-CoA + FADH2 (R04754, EC 1.3.8.7, 1.3.99.-). Catalysed by acyl-CoA dehydrogenase: Bphyt_6603, Bphyt_1718, Bphyt_1367, Bphyt_7164, Bphyt_0141; acyl-CoA dehydrogenase: Bphyt_1676.
14) trans-Dec-2-enoyl-CoA <=> (S)-Hydroxydecanoyl-CoA. (S)-Hydroxydecanoyl-CoA <=> trans-Dec-2-enoyl-CoA + H2O (R04744, EC 4.2.1.17). Catalysed by enoyl-CoA hydratase: Bphyt_3485.
15) (S)-Hydroxydecanoyl-CoA <=> 3-Oxodecanoyl-CoA. (S)-Hydroxydecanoyl-CoA + NAD+ <=> 3-Oxodecanoyl-CoA + NADH + H+ (R04743, EC 1.1.1.35). Catalysed by 3-hydroxyacyl-CoA dehydrogenase: Bphyt_1926, Bphyt_0662, Bphyt_2736.
16) 3-Oxodecanoyl-CoA <=> Octanoyl-CoA + Acetyl-CoA. Octanoyl-CoA + Acetyl-CoA <=> CoA + 3-Oxodecanoyl-CoA (R03778, EC 2.3.1.16). Catalysed by acetyl-CoA acyltransferase: Bphyt_0663, Bphyt_5101.
17) Octanoyl-CoA => trans-Oct-2-enoyl-CoA. Octanoyl-CoA + FAD <=> trans-Oct-2-enoyl-CoA + FADH2 (R03777, EC 1.3.8.7, 1.3.99.-). Catalysed by acyl-CoA dehydrogenase: Bphyt_6603, Bphyt_1718, Bphyt_1367, Bphyt_7164, Bphyt_0141; acyl-CoA dehydrogenase: Bphyt_1676.
18) trans-Oct-2-enoyl-CoA <=> (S)-3-Hydroxyoctanoyl-CoA. (S)-3-Hydroxyoctanoyl-CoA <=> trans-Oct-2-enoyl-CoA + H2O (R04746, EC 4.2.1.17). Catalysed by enoyl-CoA hydratase: Bphyt_3485.
19) (S)-3-Hydroxyoctanoyl-CoA <=> 3-Oxooctanoyl-CoA. (S)-3-Hydroxyoctanoyl-CoA + NAD+ <=> 3-Oxooctanoyl-CoA + NADH + H+ (R04745, EC 1.1.1.35). Catalysed by 3-hydroxyacyl-CoA dehydrogenase: Bphyt_1926, Bphyt_0662, Bphyt_2736.
20) 3-Oxooctanoyl-CoA <=> Hexanoyl-CoA + Acetyl-CoA. Hexanoyl-CoA + Acetyl-CoA <=> CoA + 3-Oxooctanoyl-CoA (R04747, EC 2.3.1.16). Catalysed by acetyl-CoA acyltransferase: Bphyt_0663, Bphyt_5101.
21) Hexanoyl-CoA => trans-Hex-2-enoyl-CoA. Hexanoyl-CoA + FAD <=> trans-Hex-2-enoyl-CoA + FADH2 (R04751, EC 1.3.8.1, 1.3.8.7, 1.3.99.-). Catalysed by butyryl-CoA dehydrogenase: Bphyt_0459; acyl-CoA dehydrogenase: Bphyt_6603, Bphyt_1718, Bphyt_1367, Bphyt_7164, Bphyt_0141; acyl-CoA dehydrogenase: Bphyt_1676.
22) trans-Hex-2-enoyl-CoA <=> (S)-Hydroxyhexanoyl-CoA. (S)-Hydroxyhexanoyl-CoA <=> trans-Hex-2-enoyl-CoA + H2O (R04749, EC 4.2.1.17). Catalysed by enoyl-CoA hydratase: Bphyt_3485.
23) (S)-Hydroxyhexanoyl-CoA <=> 3-Oxohexanoyl-CoA. (S)-Hydroxyhexanoyl-CoA + NAD+ <=> 3-Oxohexanoyl-CoA + NADH + H+ (R04748, EC 1.1.1.35). Catalysed by 3-hydroxyacyl-CoA dehydrogenase: Bphyt_1926, Bphyt_0662, Bphyt_2736.
24) 3-Oxohexanoyl-CoA <=> Butanoyl-CoA + Acetyl-CoA. Acetyl-CoA + Butanoyl-CoA <=> CoA + 3-Oxohexanoyl-CoA (R01177, EC 2.3.1.16, 2.3.1.9). Catalysed by acetyl-CoA C-acetyltransferase: Bphyt_1850, Bphyt_1927, Bphyt_0461, Bphyt_1673, Bphyt_4419, Bphyt_1844; acetyl-CoA acyltransferase: Bphyt_0663, Bphyt_5101.
25) Butanoyl-CoA => Crotonoyl-CoA. Butanoyl-CoA + FAD <=> FADH2 + Crotonoyl-CoA (R01175, EC 1.3.8.1, 1.3.8.7, 1.3.99.-). Catalysed by butyryl-CoA dehydrogenase: Bphyt_0459; acyl-CoA dehydrogenase: Bphyt_6603, Bphyt_1718, Bphyt_1367, Bphyt_7164, Bphyt_0141; acyl-CoA dehydrogenase: Bphyt_1676.
26) Crotonoyl-CoA <=> (S)-3-Hydroxybutanoyl-CoA. (S)-3-Hydroxybutanoyl-CoA <=> Crotonoyl-CoA + H2O (R03026, EC 4.2.1.17). Catalysed by enoyl-CoA hydratase: Bphyt_3485.
27) (S)-3-Hydroxybutanoyl-CoA <=> Acetoacetyl-CoA. (S)-3-Hydroxybutanoyl-CoA + NAD+ <=> Acetoacetyl-CoA + NADH + H+ (R01975, EC 1.1.1.35). Catalysed by 3-hydroxyacyl-CoA dehydrogenase: Bphyt_1926, Bphyt_0662, Bphyt_2736.
28) Acetoacetyl-CoA <=> Acetyl-CoA. 2 Acetyl-CoA <=> CoA + Acetoacetyl-CoA (R00238, EC 2.3.1.16, 2.3.1.9). Catalysed by acetyl-CoA C-acetyltransferase: Bphyt_1850, Bphyt_1927, Bphyt_0461, Bphyt_1673, Bphyt_4419, Bphyt_1844; acetyl-CoA acyltransferase: Bphyt_0663, Bphyt_5101.

[Further reactions]
Hexadecanoic acid <=> Palmitoyl-CoA. ATP + Hexadecanoic acid + CoA <=> AMP + Palmitoyl-CoA + Diphosphate (R01280, EC 6.2.1.3). Catalysed by long-chain-fatty-acid---CoA ligase: Bphyt_1672, Bphyt_3482, Bphyt_3211, Bphyt_5098.
Glutaryl-CoA => Crotonoyl-CoA. Glutaryl-CoA + FAD <=> FADH2 + Crotonoyl-CoA + CO2 (R02487, EC 1.3.8.6). Catalysed by glutaryl-CoA dehydrogenase: Bphyt_0776.
Primary alcohol <=> Aldehyde. Primary alcohol + NAD+ <=> Aldehyde + NADH + H+ (R00623, EC 1.1.1.1). Catalysed by S-(hydroxymethyl)glutathione dehydrogenase / alcohol dehydrogenase: Bphyt_3253, Bphyt_5114, Bphyt_0108; alcohol dehydrogenase, propanol-preferring: Bphyt_6316.
Aldehyde <=> Fatty acid. Aldehyde + NAD+ + H2O <=> Fatty acid + NADH + H+ (R00631, EC 1.2.1.3). Catalysed by aldehyde dehydrogenase (NAD+): Bphyt_5195, Bphyt_6154, Bphyt_6025, Bphyt_1095, Bphyt_7193, Bphyt_5518, Bphyt_1517.
Fatty acid => omega-Hydroxy fatty acid. Fatty acid + Oxygen + 2 Reduced rubredoxin + 2 H+ <=> omega-Hydroxy fatty acid + 2 Oxidized rubredoxin + H2O (R01347, EC 1.14.15.3). Catalysed by alkane 1-monooxygenase: Bphyt_5401.
Oxidized rubredoxin => Reduced rubredoxin. 2 Reduced rubredoxin + NAD+ + H+ <=> 2 Oxidized rubredoxin + NADH (R02000, EC 1.18.1.3). Catalysed by 3-phenylpropionate/trans-cinnamate dioxygenase ferredoxin reductase component: Bphyt_7069.
Reduced rubredoxin + Alkane => Primary alcohol + Oxidized rubredoxin. Alkane + 2 Reduced rubredoxin + Oxygen + 2 H+ <=> 2 Oxidized rubredoxin + Primary alcohol + H2O (R02281, EC 1.14.15.3). Catalysed by alkane 1-monooxygenase: Bphyt_5401.

[Compounds on the reference map, across all species]
CoA; Acetyl-CoA; Aldehyde; Butanoyl-CoA; Palmitoyl-CoA; Fatty acid; Primary alcohol; Acyl-carrier protein; Hexadecanoic acid; Acetoacetyl-CoA; Reduced rubredoxin; Oxidized rubredoxin; Glutarate; Hexadecanal; Glutaryl-CoA; Long-chain fatty acid; 1-Hexadecanol; Crotonoyl-CoA; (S)-3-Hydroxybutanoyl-CoA; Alkane; Lauroyl-CoA; Octanoyl-CoA; Tetradecanoyl-CoA; L-Palmitoylcarnitine; 2-trans-Dodecenoyl-CoA; omega-Hydroxy fatty acid; (R)-3-Hydroxybutanoyl-CoA; alpha-Hydroxy fatty acid; (S)-3-Hydroxyhexadecanoyl-CoA; 3-Oxopalmitoyl-CoA; (S)-3-Hydroxytetradecanoyl-CoA; 3-Oxotetradecanoyl-CoA; (S)-3-Hydroxydodecanoyl-CoA; 3-Oxododecanoyl-CoA; (S)-Hydroxydecanoyl-CoA; 3-Oxodecanoyl-CoA; (S)-3-Hydroxyoctanoyl-CoA; 3-Oxooctanoyl-CoA; (S)-Hydroxyhexanoyl-CoA; 3-Oxohexanoyl-CoA; Hexanoyl-CoA; trans-Hex-2-enoyl-CoA; trans-Hexadec-2-enoyl-CoA; trans-Tetradec-2-enoyl-CoA; Decanoyl-CoA; trans-Dec-2-enoyl-CoA; trans-Oct-2-enoyl-CoA; trans,cis-Lauro-2,6-dienoyl-CoA; cis,cis-3,6-Dodecadienoyl-CoA; Long-chain acyl-[acyl-carrier protein]

[Modules complete in this genome]
beta-Oxidation, acyl-CoA synthesis (M00086)
beta-Oxidation (M00087)

[Related pathways]
Citrate cycle (TCA cycle); Fatty acid biosynthesis; Glycerolipid metabolism; Glyoxylate and dicarboxylate metabolism; Butanoate metabolism
